Secondary metabolism > phenolics > flavonoid biosynthesis > polyketide/acetate pathway > enoyl-CoA hydratase (ECH)
Magnolia biondii, MapMan bin assignment (PLAZA 5.0)

Identifier: 9.2.2.1.1
Parent bin: Secondary metabolism > phenolics > flavonoid biosynthesis > polyketide/acetate pathway

Genes assigned to this bin (1):
- MBI07_g26368_MAGBIO
